Organism: Chitinophaga arvensicola. Proteins placed by automatic annotation (unreviewed entries).

Other members. Genes: SAMN04488122_5891 (A0A1I0SBL6)

Pathway: nitrate reduction (assimilation) (nitrogen metabolism) in Chitinophaga arvensicola.
